A KEGG organism pathway
Organism: Streptacidiphilus sp. P02-A3a (Prokaryotes > Bacteria > Actinomycetota > Streptacidiphilus)
Projected from a reference pathway through KEGG orthologs, so not all of it need apply to this organism.

## Reaction sequence 1 (genes listed for only part of it)
1. L-Methionine => S-Adenosyl-L-methionine. Orthophosphate + Diphosphate + S-Adenosyl-L-methionine <=> ATP + L-Methionine + H2O (R00177, EC 2.5.1.6). Catalysed by S-adenosylmethionine synthetase: GXP74_11515, GXP74_28310, GXP74_38420.
2. S-Adenosyl-L-methionine => S-Adenosyl-L-homocysteine. Reaction R04858. No gene is listed for this step.
3. S-Adenosyl-L-homocysteine => L-Homocysteine. S-Adenosyl-L-homocysteine + H2O <=> Adenosine + L-Homocysteine (R00192, EC 3.13.2.1). Catalysed by adenosylhomocysteinase: GXP74_06095.
4. L-Serine + L-Homocysteine => L-Cystathionine. L-Serine + L-Homocysteine <=> L-Cystathionine + H2O (R01290, EC 4.2.1.22). Catalysed by cystathionine beta-synthase: GXP74_04675, GXP74_13295, GXP74_15825.

## Reaction sequence 2 (genes listed for only part of it)
1. Tetrahydrofolate <=> 5,10-Methylenetetrahydrofolate. 5,10-Methylenetetrahydrofolate + Glycine + H2O <=> Tetrahydrofolate + L-Serine (R00945, EC 2.1.2.1). Catalysed by glycine hydroxymethyltransferase: GXP74_33460, GXP74_34065, GXP74_34775.
2. 5,10-Methylenetetrahydrofolate <=> 5,10-Methenyltetrahydrofolate. 5,10-Methylenetetrahydrofolate + NADP+ <=> 5,10-Methenyltetrahydrofolate + NADPH (R01220, EC 1.5.1.5). Catalysed by methylenetetrahydrofolate dehydrogenase (NADP+) / methenyltetrahydrofolate cyclohydrolase: GXP74_22100, GXP74_34800.
3. 5,10-Methenyltetrahydrofolate <=> 10-Formyltetrahydrofolate. 5,10-Methenyltetrahydrofolate + H2O <=> 10-Formyltetrahydrofolate + H+ (R01655, EC 3.5.4.9). Catalysed by methylenetetrahydrofolate dehydrogenase (NADP+) / methenyltetrahydrofolate cyclohydrolase: GXP74_22100, GXP74_34800.
4. 10-Formyltetrahydrofolate <=> Tetrahydrofolate. Reaction R00943. No gene is listed for this step.

## Further reactions
* Betaine aldehyde => Betaine. Betaine aldehyde + NAD+ + H2O <=> Betaine + NADH + 2 H+ (R02565, EC 1.2.1.8). Catalysed by betaine-aldehyde dehydrogenase: GXP74_17560, GXP74_32775, GXP74_32795.
* Betaine aldehyde => Betaine. Betaine aldehyde + NADP+ + H2O <=> Betaine + NADPH + 2 H+ (R02566, EC 1.2.1.8). Catalysed by betaine-aldehyde dehydrogenase: GXP74_17560, GXP74_32775, GXP74_32795.
* 5-Methyltetrahydrofolate <=> Tetrahydrofolate. 5-Methyltetrahydrofolate + L-Homocysteine <=> Tetrahydrofolate + L-Methionine (R00946, EC 2.1.1.13). Catalysed by 5-methyltetrahydrofolate--homocysteine methyltransferase: metH (GXP74_13105), metH (GXP74_26300).
* Tetrahydrofolate <=> 5,10-Methylenetetrahydrofolate. [Protein]-S8-aminomethyldihydrolipoyllysine + Tetrahydrofolate <=> Dihydrolipoylprotein + 5,10-Methylenetetrahydrofolate + Ammonia (R04125, EC 2.1.2.10). Catalysed by glycine cleavage system T protein (aminomethyltransferase): gcvT (GXP74_33450).
* 5,10-Methylenetetrahydrofolate => 5-Methyltetrahydrofolate. 5-Methyltetrahydrofolate + NAD+ <=> 5,10-Methylenetetrahydrofolate + NADH + H+ (R07168, EC 1.5.1.54). Catalysed by methylenetetrahydrofolate reductase (NADH): metF (GXP74_10200).
* 5,10-Methenyltetrahydrofolate => Folinic acid. Folinic acid <=> 5,10-Methenyltetrahydrofolate + H2O (R02300, EC 2.1.2.10). Catalysed by glycine cleavage system T protein (aminomethyltransferase): gcvT.
* Folinic acid => 5,10-Methenyltetrahydrofolate. ATP + Folinic acid + H+ <=> ADP + Orthophosphate + 5,10-Methenyltetrahydrofolate (R02301, EC 6.3.3.2). Catalysed by 5-formyltetrahydrofolate cyclo-ligase: GXP74_36210.
* 5,10-Methenyltetrahydrofolate => Tetrahydrofolate. 5'-Phosphoribosylglycinamide + 5,10-Methenyltetrahydrofolate + H2O <=> 5'-Phosphoribosyl-N-formylglycinamide + Tetrahydrofolate (R04326, EC 2.1.2.2). Catalysed by phosphoribosylglycinamide formyltransferase 1: GXP74_34820.
* 10-Formyltetrahydrofolate => Tetrahydrofolate. 10-Formyltetrahydrofolate + H2O <=> Formate + Tetrahydrofolate (R00944, EC 3.5.1.10). Catalysed by formyltetrahydrofolate deformylase: purU (GXP74_04050).
* 10-Formyltetrahydrofolate <=> Tetrahydrofolate. 10-Formyltetrahydrofolate + 5'-Phosphoribosylglycinamide <=> Tetrahydrofolate + 5'-Phosphoribosyl-N-formylglycinamide (R04325, EC 2.1.2.2). Catalysed by phosphoribosylglycinamide formyltransferase 1: GXP74_34820.
* 10-Formyltetrahydrofolate <=> Tetrahydrofolate. 10-Formyltetrahydrofolate + 1-(5'-Phosphoribosyl)-5-amino-4-imidazolecarboxamide <=> Tetrahydrofolate + 1-(5'-Phosphoribosyl)-5-formamido-4-imidazolecarboxamide (R04560, EC 2.1.2.3). Catalysed by phosphoribosylaminoimidazolecarboxamide formyltransferase / IMP cyclohydrolase: GXP74_21985, purH (GXP74_34815).

## Other genes on the map
* gcvP (GXP74_13000): aminomethyl-transferring glycine dehydrogenase [K00281; EC 1.4.4.2]
* lpdA (GXP74_09815): dihydrolipoyl dehydrogenase [K00382; EC 1.8.1.4]
* lpdA (GXP74_24930): dihydrolipoyl dehydrogenase [K00382; EC 1.8.1.4]
* gcvH (GXP74_22095): glycine cleavage system protein GcvH [K02437]
* gcvH (GXP74_33455): glycine cleavage system protein GcvH [K02437]

This pathway is One carbon pool by folate - Streptacidiphilus sp. P02-A3a.
KEGG pathway strh00670
Class: Metabolism > Metabolism of cofactors and vitamins

## Modules complete in this genome
* Glycine cleavage system (M00621)
